KBase model GCF_000196515.1: Valine, leucine and isoleucine degradation
Organism: 'Nostoc azollae' 0708
4 reactions and 2 genes.
The model file names no subsystems; reactions are grouped by the subsystem or pathway that their identifiers have in BiGG, VMH, KEGG or MetaCyc, so a group may be only a fragment of its pathway.

1. L-Isoleucine:2-oxoglutarate aminotransferase (rxn01575_c0), EC 2.6.1.42
   2-Oxoglutarate + L-Isoleucine <-> L-Glutamate + 3MOP  (cytosol)
   Genes: AAZO_RS01675

2. L-Valine:2-oxoglutarate aminotransferase (rxn00903_c0), EC 2.6.1.42, 2.6.1.6
   2-Oxoglutarate + L-Valine <-> L-Glutamate + 3-Methyl-2-oxobutanoate  (cytosol)
   Genes: AAZO_RS01675

3. L-Leucine:2-oxoglutarate aminotransferase (rxn00806_c0), EC 2.6.1.42, 2.6.1.6, 2.6.1.67
   2-Oxoglutarate + L-Leucine <-> L-Glutamate + 4MOP  (cytosol)
   Genes: AAZO_RS01675

4. acetyl-CoA:propanoyl-CoA 2-C-acetyltransferase (rxn00676_c0), EC 2.3.1.16, 2.3.1.9
   Acetyl-CoA + Propionyl-CoA <-> CoA + 2-Methylacetoacetyl-CoA  (cytosol)
   Genes: AAZO_RS05355